# Other glycan degradation - Saccharothrix sp. 6-C
KEGG pathway sacx00511
Organism: Saccharothrix sp. 6-C (Prokaryotes > Bacteria > Actinomycetota > Saccharothrix)
The steps and any description are KEGG's general ones. This genome's genes are matched to them by orthology.
Only part of this genome's gene assignments is listed here.
Class: Metabolism > Glycan biosynthesis and metabolism

## Genes
- IOD16_28110: ricin-type beta-trefoil lectin domain protein [K01201; EC 3.2.1.45]
- IOD16_38990: beta-N-acetylhexosaminidase [K12373; EC 3.2.1.52]
